UDP-N-acetyl-alpha-D-glucosamine biosynthesis in Noviherbaspirillum galbum

Class: Nucleotide-sugar biosynthesis. Proteins placed by automatic annotation (unreviewed entries).

Sub-pathway: UDP-N-acetyl-alpha-D-glucosamine from N-acetyl-alpha-D-glucosamine 1-phosphate
Step 1 of 1: UDP-N-acetylglucosamine diphosphorylase (EC 2.7.7.23); glucosamine-1-phosphate N-acetyltransferase (EC 2.3.1.157). Genes: glmU (G3574_18905, A0A6B3SW51)
  N-acetyl-alpha-D-glucosamine 1-phosphate + UTP + H(+) = UDP-N-acetyl-alpha-D-glucosamine + diphosphate [RHEA:13509]
  alpha-D-glucosamine 1-phosphate + acetyl-CoA = N-acetyl-alpha-D-glucosamine 1-phosphate + CoA + H(+) [RHEA:13725]
